Ascorbate and aldarate metabolism - Polaromonas naphthalenivorans
KEGG pathway pna00053
Organism: Polaromonas naphthalenivorans (Prokaryotes > Bacteria > Betaproteobacteria > Polaromonas)
Derived from the reference map by orthology, which does not show that the pathway is active here.
Class: Metabolism > Carbohydrate metabolism

Reactions:
L-Gulonate <=> L-Gulono-1,4-lactone. L-Gulono-1,4-lactone + H2O <=> L-Gulonate (R02933, EC 3.1.1.17). Catalysed by gluconolactonase: Pnap_0570.
D-Glucuronolactone <=> D-Glucarate. D-Glucuronolactone + NAD+ + 2 H2O <=> D-Glucarate + NADH + H+ (R02957, EC 1.2.1.3). Catalysed by aldehyde dehydrogenase (NAD+): Pnap_1691.
D-Glucarate <=> 5-Dehydro-4-deoxy-D-glucarate. D-Glucarate <=> 5-Dehydro-4-deoxy-D-glucarate + H2O (R02752, EC 4.2.1.40). Catalysed by glucarate dehydratase: Pnap_1130.
5-Dehydro-4-deoxy-D-glucarate <=> 2,5-Dioxopentanoate. 5-Dehydro-4-deoxy-D-glucarate <=> 2,5-Dioxopentanoate + H2O + CO2 (R02279, EC 4.2.1.41). Catalysed by 5-dehydro-4-deoxyglucarate dehydratase: Pnap_1596.
2,5-Dioxopentanoate <=> 2-Oxoglutarate. 2,5-Dioxopentanoate + NADP+ + H2O <=> 2-Oxoglutarate + NADPH + H+ (R00264, EC 1.2.1.3). Catalysed by aldehyde dehydrogenase (NAD+): Pnap_1691.
5-Dehydro-4-deoxy-D-glucarate <=> 2-Hydroxy-3-oxopropanoate + Pyruvate. 5-Dehydro-4-deoxy-D-glucarate <=> Pyruvate + 2-Hydroxy-3-oxopropanoate (R02754, EC 4.1.2.20). Catalysed by 2-dehydro-3-deoxyglucarate aldolase: Pnap_1599.
2-Hydroxy-3-oxopropanoate + Pyruvate <=> 2-Dehydro-3-deoxy-D-glucarate (R03277, EC 4.1.2.20). Catalysed by 2-dehydro-3-deoxyglucarate aldolase: Pnap_1599.
D-Glucarate <=> 2-Dehydro-3-deoxy-D-glucarate. D-Glucarate <=> 2-Dehydro-3-deoxy-D-glucarate + H2O (R08056, EC 4.2.1.40). Catalysed by glucarate dehydratase: Pnap_1130.
D-Galacturonate => D-Galactaro-1,5-lactone. D-Galacturonate + NAD+ <=> D-Galactaro-1,5-lactone + NADH + H+ (R10841, EC 1.1.1.203). Catalysed by uronate dehydrogenase: Pnap_1591.
L-Arabinonate <=> 2-Dehydro-3-deoxy-L-arabinonate. L-Arabinonate <=> 2-Dehydro-3-deoxy-L-arabinonate + H2O (R02522, EC 4.2.1.25). Catalysed by L-arabonate dehydrase: Pnap_2666.
D-Galactarate <=> 5-Dehydro-4-deoxy-D-glucarate. D-Galactarate <=> 5-Dehydro-4-deoxy-D-glucarate + H2O (R05608, EC 4.2.1.42). Catalysed by galactarate dehydratase: Pnap_1597.
